Methylglyoxal Metabolism in Streptomyces yeochonensis CN732
Subsystem of EMBL GEMs Streptomyces yeochonensis CN732, a genome-scale metabolic model of Streptomyces yeochonensis CN732. It holds 4 reactions and 5 genes.
The model file names no subsystems; reactions are grouped by the subsystem or pathway that their identifiers have in BiGG, VMH, KEGG or MetaCyc, so a group may be only a fragment of its pathway.

1. Lacaldehyde reductase (R-propane-1,2-diol forming), EC 1.1.1.77
   H+ + D-Lactaldehyde + NADH ⇌ (R)-Propane-1,2-diol + NAD+  (cytosol)

2. Methylglyoxal synthase, EC 4.2.3.3
   Dihydroxyacetone phosphate → Methylglyoxal + Phosphate  (cytosol)
   Genes: none (spontaneous)

3. Aldose reductase (methylglyoxal), EC 1.1.1.-
   H+ + Methylglyoxal + NADPH → Acetol + NADP+  (cytosol)
   Genes: WP_037909044.1 or WP_037909239.1 or WP_037912755.1 or WP_037914654.1 or WP_078901808.1

4. Lactoylglutathione lyase, EC 4.4.1.5
   Reduced glutathione + Methylglyoxal → (R)-S-Lactoylglutathione  (cytosol)

Genes: WP_037909044.1, WP_037909239.1, WP_037912755.1, WP_037914654.1, WP_078901808.1